EMBL GEMs Thiobacillus denitrificans RG: Glycine, serine, alanine, and threonine metabolism
Organism: Thiobacillus denitrificans RG
3 reactions and 2 genes.
The model file names no subsystems; reactions are grouped by the subsystem or pathway that their identifiers have in BiGG, VMH, KEGG or MetaCyc, so a group may be only a fragment of its pathway.

1. HSDx, EC 1.1.1.3
   L-Homoserine + NAD+ ⇌ L-Aspartate 4-semialdehyde + H+ + NADH  (cytosol)
   Genes: WP_059755198.1

2. L-allo-Threonine Aldolase (THRA2i), EC 4.1.2.5
   L-Allo-threonine → Acetaldehyde + Glycine  (cytosol)
   Genes: WP_059750818.1

3. Threonine aldolase (THRAi), EC 4.1.2.5
   L-Threonine → Acetaldehyde + Glycine  (cytosol)
   Genes: WP_059750818.1